One subsystem of AGORA2 Stenotrophomonas maltophilia Ab55555, a genome-scale metabolic model of Stenotrophomonas maltophilia Ab55555, version 2.01: 25 reactions and 39 genes.

reaction | equation | compartment | EC | gene rule | PMID
aspartate kinase, irreversible | L-aspartate + ATP => 4-Phospho-L-aspartate + ADP | cytosol | - | 1183154.3.1037.peg or 1183154.3.2041.peg | -
aspartate-semialdehyde dehydrogenase | L-Aspartate 4-semialdehyde + NADP+ + phosphate <=> 4-Phospho-L-aspartate + H+ + NADPH | cytosol | 1.2.1.11 | 1183154.3.3114_2.peg | -
Choline sulfate sulfohydrolase | Choline sulfate + H2O => Choline + H+ + sulfate | cytosol | 3.1.6.6 | A1OC_RS06445 | -
choline dehydrogenase | Choline + NAD+ => betaine aldehyde + H+ + NADH | cytosol | 1.1.1.-, 1.1.1.1 | (A1OC_RS11195 or betA [WP_005409499.1]) or (WP_005411017.1 or WP_005409971.1 or A1OC_RS00040 or WP_005409038.1 or A1OC_RS03720 or A1OC_RS19860 or acuI [WP_005410146.1]) | -
betaine-aldehyde dehydrogenase | betaine aldehyde + H2O + NAD+ => glycine betaine + 2 H+ + NADH | cytosol | 1.2.1.8 | A1OC_RS11190 | -
betaine-aldehyde dehydrogenase | betaine aldehyde + H2O + NADP+ => glycine betaine + 2 H+ + NADPH | cytosol | 1.2.1.8 | A1OC_RS11190 | -
glycerate dehydrogenase | H+ + 3-hydroxypyruvate + NADH <=> D-glycerate + NAD+ | cytosol | 1.1.1.29 | A1OC_RS06365 or A1OC_RS06365 or A1OC_RS06365 | -
Glycerate dehydrogenase (NADP) | H+ + 3-hydroxypyruvate + NADPH <=> D-glycerate + NADP+ | cytosol | 1.1.1.79, 1.1.1.81 | A1OC_RS06365 or A1OC_RS06365 | -
homoserine dehydrogenase (NADH) | L-homoserine + NAD+ <=> L-Aspartate 4-semialdehyde + H+ + NADH | cytosol | 1.1.1.3 | 1183154.3.2041_1.peg or 1183154.3.3314.peg | -
homoserine dehydrogenase (NADPH) | L-homoserine + NADP+ <=> L-Aspartate 4-semialdehyde + H+ + NADPH | cytosol | 1.1.1.3 | 1183154.3.2041.peg or 1183154.3.3314.peg | -
homoserine kinase | ATP + L-homoserine => ADP + H+ + O-phosphonato-L-homoserine(2-) | cytosol | 2.7.1.39 | 1183154.3.2042_6.peg | -
Threonine Synthase | H2O + O-phosphonato-L-homoserine(2-) => phosphate + L-threonine | cytosol | 4.2.3.1 | 1183154.3.2043.peg | -
L-threonine dehydrogenase | NAD+ + L-threonine => L-2-amino-3-oxobutanoic acid + H+ + NADH | cytosol | 1.1.1.103 | 1183154.3.821.peg | -
glycine C-acetyltransferase | Acetyl-CoA + Glycine <=> L-2-amino-3-oxobutanoic acid + CoA | cytosol | 2.3.1.29 | 1183154.3.819_4.peg | -
L-Threonine Deaminase | L-threonine => 2-Oxobutanoate + Ammonium | cytosol | 4.3.1.19 | 1183154.3.3591_1.peg or 1183154.3.4160_2.peg | -
O-carbamoyl-L-serine ammonia-lyase (decarboxylating; pyruvate-forming) | H2O + H+ + O-Carbamoyl-L-serine <=> CO2 + 2 Ammonium + Pyruvate | cytosol | - | WP_005410675.1 | -
3-Phospho-D-glycerateNAD+ 2-oxidoreductase | 3-Phospho-D-glycerate + NAD+ <=> 3-phosphonatooxypyruvate(3-) + H+ + NADH | cytosol | 1.1.1.95 | 1183154.3.2078.peg | -
Phosphoserine Transaminase | 3-phosphonatooxypyruvate(3-) + L-glutamate => 2-Oxoglutarate + O-Phospho-L-serine | cytosol | 2.6.1.52 | 1183154.3.2803_2.peg | -
Phosphoserine Phosphatase (L-Serine) | H2O + O-Phospho-L-serine => phosphate + L-serine | cytosol | 3.1.3.3 | 1183154.3.3186_4.peg or 1183154.3.3976_7.peg | -
L-Serine hydro-lyase (adding homocysteine) | Hydrogen sulfide + L-serine => L-cysteine + H2O | cytosol | - | K7574_RS02770 [WP_005407965.1] or A1OC_RS19270 | -
Glycine Hydroxymethyltransferase, Reversible | L-serine + 5,6,7,8-Tetrahydrofolate <=> Glycine + H2O + 5,10-Methylenetetrahydrofolate | cytosol | 2.1.2.1 | 1183154.3.585.peg | -
glycine-cleavage complex | Glycine + H+ + Lipoylprotein => S-Aminomethyldihydrolipoylprotein + CO2 | cytosol | 1.4.4.2 | A1OC_RS05665 or K7574_RS14960 [WP_005410513.1] | -
glycine cleavage complex | S-Aminomethyldihydrolipoylprotein + 5,6,7,8-Tetrahydrofolate => Dihydrolipolprotein + 5,10-Methylenetetrahydrofolate + Ammonium | cytosol | 2.1.2.10 | (A1OC_RS05295 and A1OC_RS05300) or (A1OC_RS16850 or WP_005408401.1) | -
glycine-cleavage complex | Dihydrolipolprotein + NAD+ => H+ + Lipoylprotein + NADH | cytosol | 1.8.1.4 | WP_005411137.1 or (A1OC_RS05665 and A1OC_RS05300) or unknown genes and A1OC_RS05300) | -
d_Serine deaminase | D-serine => Ammonium + Pyruvate | cytosol | 4.3.1.18 | A1OC_RS01335 | -

Genes: 1183154.3.3114_2.peg, 1183154.3.1037.peg, 1183154.3.2041.peg, A1OC_RS11190, A1OC_RS11195, betA, WP_005411017.1, WP_005409971.1, A1OC_RS00040, WP_005409038.1, A1OC_RS03720, A1OC_RS19860, acuI, A1OC_RS06445, K7574_RS02770, A1OC_RS19270, A1OC_RS05665, K7574_RS14960, A1OC_RS05295, A1OC_RS05300, A1OC_RS16850, WP_005408401.1, WP_005411137.1, 1183154.3.585.peg, 1183154.3.819_4.peg, A1OC_RS06365, 1183154.3.2041_1.peg, 1183154.3.3314.peg, 1183154.3.2042_6.peg, WP_005410675.1, 1183154.3.2078.peg, 1183154.3.2803_2.peg, 1183154.3.3186_4.peg, 1183154.3.3976_7.peg, A1OC_RS01335, 1183154.3.821.peg, 1183154.3.3591_1.peg, 1183154.3.4160_2.peg, 1183154.3.2043.peg

Subsystem: Glycine, serine, alanine, and threonine metabolism